Pyrimidine degradation in Rothia dentocariosa ATCC 17931

Genome GCF_000164695.2 (Actinomycetota); 7 of 7 orthologous groups present.

- SsuD, Pyrimidine monooxygenase RutA (COG2141; EC 1.14.99.46): HMPREF0733_RS01830 (WP_013397687.1, 331 aa), HMPREF0733_RS02155 (WP_041321549.1, 361 aa), HMPREF0733_RS05445 (WP_013398385.1, 475 aa)
  (1) uracil + FMNH2 + NADH + O2 = (Z)-3-ureidoacrylate + FMN + NAD(+) + H2O + H(+). (2) thymine + FMNH2 + NADH + O2 = (Z)-2-methylureidoacrylate + FMN + NAD(+) + H2O + H(+)
- PncA, Ureidoacrylate amidohydrolase (COG1335; EC 3.5.1.110): HMPREF0733_RS08280 (WP_013398897.1, 208 aa)
  (1) (Z)-3-ureidoacrylate + H2O + H(+) = (Z)-3-aminoacrylate + NH4(+) + CO2. (2) (Z)-2-methylureidoacrylate + H2O + H(+) = (Z)-2-methylaminoacrylate + NH4(+) + CO2
- RidA, Enamine deaminase RidA (COG0251; EC 3.5.99.10): HMPREF0733_RS02265 (WP_013397767.1, 160 aa)
  (1) 2-iminobutanoate + H2O = 2-oxobutanoate + NH4(+). (2) 2-iminopropanoate + H2O = pyruvate + NH4(+)
- NfnB, Malonic semialdehyde reductase (COG0778; EC 1.1.1.298): HMPREF0733_RS01060 (WP_041321523.1, 212 aa), HMPREF0733_RS03630 (WP_013398029.1, 219 aa), HMPREF0733_RS03640 (WP_013398032.1, 242 aa), HMPREF0733_RS05835 (WP_013398459.1, 194 aa), HMPREF0733_RS05840 (WP_013398460.1, 194 aa), HMPREF0733_RS05845 (WP_244864654.1, 218 aa)
  3-hydroxypropanoate + NADP(+) = 3-oxopropanoate + NADPH + H(+)
- YdfG, 3-hydroxy acid dehydrogenase (COG4221; 1.1.1.298;EC 1.1.1.381): HMPREF0733_RS10000 (WP_041322129.1, 265 aa)
  3-hydroxypropanoate + NADP(+) = 3-oxopropanoate + NADPH + H(+); L-allo-threonine + NADP(+) = aminoacetone + CO2 + NADPH
- RutF, NADH-flavin reductase (COG1853; EC 1.5.1.42): HMPREF0733_RS03980 (WP_004005883.1, 174 aa)
  FMNH2 + NAD(+) = FMN + NADH + 2 H(+)
- UraA, Xanthine/uracil permease (COG2233): HMPREF0733_RS03840 (WP_013398073.1, 444 aa)
